Tropane, piperidine and pyridine alkaloid biosynthesis in Modestobacter marinus
Subsystem of Path2Models BMID000000142267, a genome-scale metabolic model of Modestobacter marinus. It holds 4 reactions and 4 genes.
The model assigns no subsystems; reactions are grouped by the KEGG pathway of their KEGG reaction, so a group may be only a fragment of its pathway. Arrows are two-way because the pipeline did not curate directions.

- 2-oxoglutarate + L-phenylalanine ⇌ keto-phenylpyruvate + L-glutamate in the intracellular. L-Phenylalanine:2-oxoglutarate aminotransferase (EC 2.6.1.1, 2.6.1.24, 2.6.1.42, 2.6.1.5, 2.6.1.57, 2.6.1.58, 2.6.1.60, 2.6.1.7, 2.6.1.9), encoded by MODMU_3432 or MODMU_4819.
- pyruvate + L-phenylalanine ⇌ keto-phenylpyruvate + L-alanine zwitterion in the intracellular. L-phenylalanine:pyruvate aminotransferase (EC 2.6.1.58), encoded by MODMU_3432 or MODMU_4819.
- H(+) + NH4(+) + 1-methylpyrrolinium + hydrogen peroxide ⇌ H(+) + N-methylputrescinium(2+) + dioxygen in the intracellular. primary-amine oxidase (EC 1.4.3.21, 1.4.3.6), encoded by MODMU_2097 or MODMU_4206.
- H(+) + H2O + dioxygen + cadaverine ⇌ H(+) + NH4(+) + hydrogen peroxide + 5-aminopentanal in the intracellular. primary-amine oxidase (EC 1.4.3.21), encoded by MODMU_2097 or MODMU_4206.

Genes: MODMU_3432, MODMU_4819, MODMU_2097, MODMU_4206